Serine biosynthesis in Aegicerativicinus sediminis SM2-F

Genome GCF_015476115.1 (Bacteroidota); 4 of 4 orthologous groups present.

- SerA, Phosphoglycerate dehydrogenase (COG0111; EC 1.1.1.95): ISU00_RS03890 (WP_228852731.1, 312 aa), ISU00_RS16035 (WP_228851686.1, 316 aa)
- SerC, Phosphoserine aminotransferase (COG1932; EC 2.6.1.52): ISU00_RS16030 (WP_228851685.1, 353 aa)
- SerB, Phosphoserine phosphatase (COG0560; EC 3.1.3.3): ISU00_RS09355 (WP_228850393.1, 321 aa)
- GlyA, Glycine/serine hydroxymethyltransferase (COG0112; EC 2.1.2.1): ISU00_RS17410 (WP_228851946.1, 424 aa)
